Dimethylallyl diphosphate biosynthesis in Salinicola corii

Class: Isoprenoid biosynthesis. Proteins placed by automatic annotation (unreviewed entries).

Sub-pathway: dimethylallyl diphosphate from (2E)-4-hydroxy-3-methylbutenyl diphosphate
Step 1 of 1: 4-hydroxy-3-methylbut-2-enyl diphosphate reductase (EC 1.17.7.4). Genes: ispH (F0A16_16660, A0A640WCF4)
  isopentenyl diphosphate + 2 oxidized [2Fe-2S]-[ferredoxin] + H2O = (2E)-4-hydroxy-3-methylbut-2-enyl diphosphate + 2 reduced [2Fe-2S]-[ferredoxin] + 2 H(+) [RHEA:24488]
  dimethylallyl diphosphate + 2 oxidized [2Fe-2S]-[ferredoxin] + H2O = (2E)-4-hydroxy-3-methylbut-2-enyl diphosphate + 2 reduced [2Fe-2S]-[ferredoxin] + 2 H(+) [RHEA:24825]
